One subsystem of 512402.5 (emmamglass/ProbioticsAndWomensHealth), a genome-scale metabolic model of Mycobacterium heraklionense: 21 reactions and 25 genes.
The model file names no subsystems; reactions are grouped by the subsystem or pathway that their identifiers have in BiGG, VMH, KEGG or MetaCyc, so a group may be only a fragment of its pathway.
Identifiers like bagr:BA6348_10590 are KEGG genes, often of other species, which seem to stand in for this genome's matching genes.

1. 4-Fumarylacetoacetate fumarylhydrola, EC 3.7.1.2
   Fumarylacetoacetate + H2O → Fumarate + Acetoacetate + H+  (cytosol)
   Genes: bagr:BA6348_10590

2. rxn01203, EC 4.1.2.-
   4-Oxobutanoate + Pyruvate ⇌ 2,4-Dihydroxyhept-2-enedioate  (cytosol)
   Genes: mjd:JDM601_0113

3. Adrenaline Oxidase, EC 1.4.3.4
   L-Adrenaline + H2O + O2 → H2O2 + Methanamine + 3,4-Dihydroxymandelaldehyde  (cytosol)
   Genes: mid:MIP_03482

4. 3,4-Dihydroxyphenylglycolaldehyde Reductase, EC 1.1.1.1
   3,4-Dihydroxymandelaldehyde + NADH + H+ ⇌ 3,4-Dihydroxyphenylethyleneglycol + NAD  (cytosol)
   Genes: bts:Btus_1061 or mir:OCQ_50400 or mmin:MMIN_11400 or bxe:Bxe_B2357 or nao:Y958_21645 or mchi:AN480_23350 or toy:FO059_07865 or mthn:4412656_03991 or mhib:MHIB_14250 or mter:4434518_00136 or goq:ACH46_14595 or mmin:MMIN_00990 or efd:EFD32_0104 or gom:D7316_00146 or msm:MSMEG_6616

5. S-Adenosyl-L-methionine:catechol O-methyltransferase, EC 2.1.1.6
   S-Adenosyl-L-methionine + 3,4-Dihydroxyphenylethyleneglycol ⇌ 3-Methoxy-4-hydroxyphenylethyleneglycol + S-Adenosyl-homocysteine + H+  (cytosol)
   Genes: mmin:MMIN_34850

6. Adrenaline O-Methyltransferase, EC 2.1.1.6
   S-Adenosyl-L-methionine + L-Adrenaline ⇌ S-Adenosyl-homocysteine + H+ + L-Metanephrine  (cytosol)
   Genes: mmin:MMIN_34850

7. S-Adenosyl-L-methionine:catechol O-methyltransferase, EC 2.1.1.6
   Dihydroxymandelic acid + S-Adenosyl-L-methionine ⇌ Vanillylmandelic acid + S-Adenosyl-homocysteine + H+  (cytosol)
   Genes: mmin:MMIN_34850

8. RXN6666-7, EC 2.1.1.6
   S-Adenosyl-L-methionine + Dopamine ⇌ S-Adenosyl-homocysteine + H+ + 3-Methoxytyramine  (cytosol)
   Genes: mmin:MMIN_34850

9. S-Adenosyl-L-methionine:catechol O-methyltransferase, EC 2.1.1.25, 2.1.1.6
   Homoprotocatechuate + S-Adenosyl-L-methionine ⇌ Homovanillate + S-Adenosyl-homocysteine + H+  (cytosol)
   Genes: mmin:MMIN_34850

10. Noradrenaline O-Methyltransferase, EC 2.1.1.6
   S-Adenosyl-L-methionine + Arterenol ⇌ S-Adenosyl-homocysteine + H+ + L-Normetanephrine  (cytosol)
   Genes: mmin:MMIN_34850

11. Normetanephrine Oxidase, EC 1.4.3.4
   L-Normetanephrine + H2O + O2 → 3-Methoxy-4-hydroxyphenylglycolaldehyde + NH3 + H2O2  (cytosol)
   Genes: mid:MIP_03482

12. 3-Methoxytyramine:Oxygen Oxidoreductase (Deaminating) (Copper-Containing), EC 1.4.3.4
   3-Methoxytyramine + H2O + O2 → 3-Methoxy-4-hydroxyphenylacetaldehyde + NH3 + H2O2  (cytosol)
   Genes: mid:MIP_03482

13. Metanephrine Oxidase, EC 1.4.3.4
   L-Metanephrine + H2O + O2 → H2O2 + Methanamine + 3-Methoxy-4-hydroxyphenylglycolaldehyde  (cytosol)
   Genes: mid:MIP_03482

14. 4-(2-Aminoethyl)-1,2-benzenediol:oxygen, EC 1.4.3.21, 1.4.3.4, 1.4.3.6
   Dopamine + H2O + O2 → Protocatechuatealdehyde + NH3 + H2O2  (cytosol)
   Genes: mid:MIP_03482

15. Tyramine:oxygen oxidoreductase(deaminating)(flavin-containing), EC 1.4.3.21, 1.4.3.4, 1.4.3.6
   Tyramine + H2O + O2 → 4-Hydroxyphenylacetaldehyde + NH3 + H2O2  (cytosol)
   Genes: mid:MIP_03482

16. Noradrenaline Oxidase, EC 1.4.3.4
   Arterenol + H2O + O2 → NH3 + H2O2 + 3,4-Dihydroxymandelaldehyde  (cytosol)
   Genes: mid:MIP_03482

17. Homogentisate 1,2-dioxygenase, EC 1.13.11.5
   Homogentisate + O2 → 4-Maleylacetoacetate + H+  (cytosol)
   Genes: mhib:MHIB_22670

18. 3-Maleylpyruvate cis-trans-isomerase, EC 5.2.1.2, 5.2.1.4
   Maleylpyruvate ⇌ 3-Fumarylpyruvate  (cytosol)
   Genes: kfv:AS188_13410 or scz:ABE83_28280 or krs:EQG70_06365

19. 3,4-Dihydroxy-L-Phenylalanine:Oxygen 4,5-Oxidoreductase (Recyclizing), EC 1.13.11.-, 1.13.11.29
   L-Dopa + O2 → 4-(L-Alanin-3-yl)-2-hydroxy-cis,cis-muconate 6-semialdehyde + H+  (cytosol)
   Genes: mtv:RVBD_0781

20. 5-Oxopent-3-ene-1,2,5-tricarboxylate carboxy-lyase, EC 4.1.1.68
   5-Carboxy-2-oxohept-3-enedioate + H+ → 2-Hydroxyhepta-2,4-dienedioate + CO2  (cytosol)
   Genes: sti:Sthe_2803

21. rxn02885, EC 5.3.2.M1, 5.3.3.-
   2-Oxohept-3-enedioate ⇌ 2-Hydroxyhepta-2,4-dienedioate  (cytosol)
   Genes: sti:Sthe_2803

Subsystem: Tyrosine metabolism